MapMan bin: Carbohydrate metabolism > nucleotide sugar biosynthesis > UDP-D-galacturonic acid biosynthesis > UDP-D-glucuronic acid 4-epimerase
Species: Brassica napus
Database: MapMan bin assignment (PLAZA 5.0)
Identifier: 3.13.4.1
Parent bin: Carbohydrate metabolism > nucleotide sugar biosynthesis > UDP-D-galacturonic acid biosynthesis

Genes assigned to this bin (18):
A01p07730, A01p31210, A02p25800, A03p25170, A03p43390, A03p59860, A07p08540, A09p00740, A09p26990, C01p08600, C01p39760, C02p41150, C03p30010, C03p53320, C07p13320, C07p57910, C09p00120, C09p34240
